Organism: Oryza brachyantha
Source: MapMan bin assignment (PLAZA 5.0)

Genes assigned to this bin (1):
- LOC102713076 (elongator complex protein 3)

MapMan bin: RNA biosynthesis > RNA polymerase II-dependent transcription > transcription elongation > ELONGATOR transcription elongation complex > component ELP3
Identifier: 15.3.5.2.3
Parent bin: RNA biosynthesis > RNA polymerase II-dependent transcription > transcription elongation > ELONGATOR transcription elongation complex
